Organism: Elaeis guineensis
Source: MapMan bin assignment (PLAZA 5.0)

Genes assigned to this bin (4):
p5.00_sc00017_p0241, p5.00_sc00134_p0008, p5.00_sc00140_p0038, p5.00_sc00150_p0004

MapMan bin: Secondary metabolism > phenolics > flavonoid biosynthesis > polyketide/acetate pathway > 3-ketoacyl-CoA thiolase (KAT)
Identifier: 9.2.2.1.3
Parent bin: Secondary metabolism > phenolics > flavonoid biosynthesis > polyketide/acetate pathway
